A pathway in Mus musculus.

Steps of the pathway:
- Calcitonin leads to (Calcr, Calcrl)
- Growth hormone-releasing hormone leads to Ghrhr
- Diuretic hormone EMR1 leads to (Adgre5, Adgre1, EMR2)
- Parathyroid hormone leads to (Pth2r, Pth1r)
- Corticotropin releasing factor leads to (Crhr1, Crhr2)
- Latrophilin leads to (Adgrl4, Adgrl3, Adgrl1, Adgrl2)
- PACAP leads to Adcyap1r1
- Gastric inhibitory peptide leads to Gipr
- Secretin leads to Sctr
- Glucagon leads to (Gcgr, Glp1r, Glp2r)
- Vasoactive intestinal polypeptide leads to (Vipr1, Vipr2)

Also drawn, without a connecting line: Adgrg2

Gene products (22): Adgrl4, Pth2r, Pth1r, Adgre5, Gcgr, Adgrg2, Gipr, Adgre1, Calcr, Ghrhr, Adgrl3, Crhr1, Sctr, Crhr2, Vipr1, Adgrl1, Adgrl2, Glp1r, Glp2r, Adcyap1r1, Vipr2, Calcrl

Pathway name: GPCRs, class B secretin-like
Organism: Mus musculus. WikiPathways WP334.
This pathway was inferred from Homo sapiens pathway WP334.gpml (WP334_r141529) with a 95.0% conversion rate.
Classified as: G protein mediated signaling pathway

This pathway was created using the GPCRDB (Horn et al., 1998), (originally at the CMBI). The groupings are based on the GPCR phylogenetic tree available from the GPCRDB and the training sets used by Karchin et al. (Bioinformatics, 2002, pg. 147-159). The labels indicate children and grandchildren of the various classes of GPCRs as described by these references.

Diagram labels: Class B orphan/other
References:
- Horn F et al. (1998) GPCRDB: an information system for G protein-coupled receptors. Nucleic Acids Res. PMID 9399852
- Karchin R et al. (2002) Classifying G-protein coupled receptors with support vector machines. Bioinformatics. PMID 11836223